Pathway: ATP-dependent chromatin remodeling - Malassezia vespertilionis
KEGG pathway mves03082
Organism: Malassezia vespertilionis (Eukaryotes > Fungi > Basidiomycetes > Malasseziomycetes)
Genes are placed on KEGG's reference pathway by orthology. The organism may not use every step.
Only part of this genome's gene assignments is listed here.
Class: Genetic Information Processing > Chromosome

Genes
- CLR6 (80900705): histone deacetylase 1/2 [K06067; EC 3.5.1.98]
- RPD3 (80902644): histone deacetylase 1/2 [K06067; EC 3.5.1.98]
- TRA1 (80902364): transformation/transcription domain-associated protein [K08874]
- HAT2 (80901746): histone-binding protein RBBP4 [K10752]
- HTA1 (80900766): histone H2A [K11251]
- HTZ1 (80901084): histone H2A [K11251]
- ESA1 (80902109): histone acetyltransferase HTATIP [K11304; EC 2.3.1.48]
- ssr2 (80900365): SWI/SNF-related matrix-associated actin-dependent regulator of chromatin subfamily C [K11649]
- ssr3 (80903120): SWI/SNF-related matrix-associated actin-dependent regulator of chromatin subfamily D [K11650]
- SWR1 (80900166): helicase SRCAP/SWR1 [K11661; EC 5.6.2.-]
- ARP6 (80903084): actin-related protein 6 [K11662]
- ARP8 (80901805): actin-related protein 8 [K11673]
